Pathway: Teichoic acid biosynthesis - Campylobacter vicugnae
KEGG pathway camz00552
Organism: Campylobacter vicugnae (Prokaryotes > Bacteria > Campylobacterota > Campylobacter)
Derived from the reference map by orthology, which does not show that the pathway is active here.
Class: Metabolism > Glycan biosynthesis and metabolism

Teichoic acids (TAs) are a class of cell surface glycopolymers found in the cell wall of Gram-positive bacteria. They are anionic polymers consisting of glycerol phosphate (GroP) or ribitol phosphate (RboP) repeat units linked by phosphodiester bonds. There are two types of teichoic acids: wall teichoic acid (WTA), which is attached to peptidoglycan by a disaccharide linkage unit, and lipoteichoic acid (LTA), which is attached to the plasma membrane by the Glc-DAG anchor. The repat units of both WTA and LTA may further be modified by glycosyl residues and/or D-alanine esters, generating structural variations.

## Reactions
* di-trans,poly-cis-Undecaprenyl diphosphate => di-trans,poly-cis-Undecaprenyl phosphate. di-trans,poly-cis-Undecaprenyl diphosphate + H2O <=> di-trans,poly-cis-Undecaprenyl phosphate + Orthophosphate (R05627, EC 3.6.1.27). Catalysed by undecaprenyl-diphosphatase: bacA (CVIC12175_0529).
